Organism: Syntrophothermus lipocalidus DSM 12680. Proteins placed by automatic annotation (unreviewed entries).

Sub-pathway: XMP from IMP
Step 1 of 1: IMP dehydrogenase (EC 1.1.1.205). Genes: guaB (Slip_1059, D7CMA3)
  IMP + NAD(+) + H2O = XMP + NADH + H(+) [RHEA:11708]

Pathway: XMP biosynthesis via de novo pathway (purine metabolism) in Syntrophothermus lipocalidus DSM 12680.
